One subsystem of AGORA2 Corynebacterium amycolatum SK46, a genome-scale metabolic model of Corynebacterium amycolatum SK46, version 2.01: 132 reactions and 62 genes.

1. meso-2,6-Diaminoheptanedioate transport via proton symport, reversible
   meso-2,6-Diaminoheptanedioate [extracellular space] + H+ [extracellular space] <-> meso-2,6-Diaminoheptanedioate [cytosol] + H+ [cytosol]

2. 2-Demethylmenaquinone 8 uptake via ABC transporter
   2-Demethylmenaquinone 8 [extracellular space] + ATP [cytosol] + H2O [cytosol] -> 2-Demethylmenaquinone 8 [cytosol] + ADP [cytosol] + H+ [cytosol] + phosphate [cytosol]

3. L-Dopa transport in via proton symport
   L-dopa [extracellular space] + H+ [extracellular space] -> L-dopa [cytosol] + H+ [cytosol]

4. 3-Methyl-2-oxopentanoate transport via proton symport reversible
   3-methyl-2-oxopentanoate [extracellular space] + H+ [extracellular space] <-> 3-methyl-2-oxopentanoate [cytosol] + H+ [cytosol]

5. 4-aminobenzoic acid transport via proton symport
   4-Aminobenzoate [extracellular space] + H+ [extracellular space] -> 4-Aminobenzoate [cytosol] + H+ [cytosol]

6. L-Dopa transport in via proton symport
   5-hydroxy-L-tryptophan [extracellular space] + H+ [extracellular space] -> 5-hydroxy-L-tryptophan [cytosol] + H+ [cytosol]

7. Transport of 4-Aminobutyrate  via Proton Symport, Reversible
   4-Aminobutanoate [extracellular space] + H+ [extracellular space] <-> 4-Aminobutanoate [cytosol] + H+ [cytosol]
   Genes: g.2252.peg.1236

8. N-Acetyl-D-glucosamine transport via PEP:Pyr PTS, EC 2.7.1.69
   N-acetyl-D-glucosamine [extracellular space] + Phosphoenolpyruvate [cytosol] -> N-acetyl-D-glucosamine 6-phosphate(2-) [cytosol] + Pyruvate [cytosol]
   Genes: unknown genes and g.2252.peg.1039 and g.2252.peg.376

9. R acetoin diffusion
   (R)-Acetoin [extracellular space] <-> (R)-Acetoin [cytosol]

10. acetate transporter
   Acetate [extracellular space] <-> Acetate [cytosol]

11. Adenosine Transport Cnt3
   Adenosine [extracellular space] + H+ [extracellular space] <-> Adenosine [cytosol] + H+ [cytosol]
   Genes: g.2252.peg.627

12. Adenosylcobalamin transport via ABC system
   Adenosylcobalamin [extracellular space] + ATP [cytosol] + H2O [cytosol] -> Adenosylcobalamin [cytosol] + ADP [cytosol] + H+ [cytosol] + phosphate [cytosol]
   Genes: 553204.6.1729_55.peg or 553204.6.1730_56.peg or 553204.6.1731_54.peg

13. L-alanyl-L-aspartate transport via ABC system
   L-alanyl-L-aspartate [extracellular space] + ATP [cytosol] + H2O [cytosol] -> ADP [cytosol] + L-alanyl-L-aspartate [cytosol] + H+ [cytosol] + phosphate [cytosol]
   Genes: g.2252.peg.236 or g.2252.peg.2040

14. L-alanyl-L-glutamine transport via ABC system
   L-alanyl-L-glutamine [extracellular space] + ATP [cytosol] + H2O [cytosol] -> ADP [cytosol] + L-alanyl-L-glutamine [cytosol] + H+ [cytosol] + phosphate [cytosol]
   Genes: g.2252.peg.236 or g.2252.peg.2040

15. L-alanyl-L-glutamate transport via ABC system
   L-alanyl-L-glutamate [extracellular space] + ATP [cytosol] + H2O [cytosol] -> ADP [cytosol] + L-alanyl-L-glutamate [cytosol] + H+ [cytosol] + phosphate [cytosol]
   Genes: g.2252.peg.2040 or g.2252.peg.236

16. L-alanylglycine transport via ABC system
   L-alanylglycine [extracellular space] + ATP [cytosol] + H2O [cytosol] -> ADP [cytosol] + L-alanylglycine [cytosol] + H+ [cytosol] + phosphate [cytosol]
   Genes: g.2252.peg.236 or g.2252.peg.2040

17. L-alanyl-L-histidine transport via ABC system
   L-alanyl-L-histidine [extracellular space] + ATP [cytosol] + H2O [cytosol] -> ADP [cytosol] + L-alanyl-L-histidine [cytosol] + H+ [cytosol] + phosphate [cytosol]
   Genes: g.2252.peg.2040 or g.2252.peg.236

18. L-alanyl-L-leucine transport via ABC system
   L-alanyl-L-leucine [extracellular space] + ATP [cytosol] + H2O [cytosol] -> ADP [cytosol] + L-alanyl-L-leucine [cytosol] + H+ [cytosol] + phosphate [cytosol]
   Genes: g.2252.peg.236 or g.2252.peg.2040

19. L-alanyl-L-threonine transport via ABC system
   L-alanyl-L-threonine [extracellular space] + ATP [cytosol] + H2O [cytosol] -> ADP [cytosol] + L-alanyl-L-threonine [cytosol] + H+ [cytosol] + phosphate [cytosol]
   Genes: g.2252.peg.236 or g.2252.peg.2040

20. L-Alanine Reversible Transport via Proton Symport
   L-alanine [extracellular space] + H+ [extracellular space] <-> L-alanine [cytosol] + H+ [cytosol]

21. arbutin transport via PEP:Pyr PTS
   Arbutin [extracellular space] + Phosphoenolpyruvate [cytosol] -> Arbutin 6-phosphate [cytosol] + Pyruvate [cytosol]
   Genes: g.2252.peg.287 and g.2252.peg.287 and g.2252.peg.376 and g.2252.peg.287 and g.2252.peg.1039

22. L-asparate transport via proton symport (3 H)
   L-aspartate [extracellular space] + 3 H+ [extracellular space] -> L-aspartate [cytosol] + 3 H+ [cytosol]
   Genes: unknown gene and g.2252.peg.957

23. Biotin transport via ABC system
   ATP [cytosol] + Biotin [extracellular space] + H2O [cytosol] -> ADP [cytosol] + Biotin [cytosol] + H+ [cytosol] + phosphate [cytosol]
   Genes: 553204.6.65_16.peg or 553204.6.66_18.peg or 553204.6.67_17.peg

24. Calcium transport via proton antiport, irreversible
   calcium(2+) [extracellular space] + H+ [cytosol] -> calcium(2+) [cytosol] + H+ [extracellular space]

25. Cob(1)alamin transport via ABC system, EC 3.6.3.33
   ATP [cytosol] + Cob(I)alamin [extracellular space] + H2O [cytosol] -> ADP [cytosol] + Cob(I)alamin [cytosol] + H+ [cytosol] + phosphate [cytosol]
   Genes: g.2252.peg.137 and g.2252.peg.485 and unknown gene and g.2252.peg.120

26. Cob(II)alamin transport via ABC system
   ATP [cytosol] + Cob(II)alamin [extracellular space] + H2O [cytosol] -> ADP [cytosol] + Cob(II)alamin [cytosol] + H+ [cytosol] + phosphate [cytosol]
   Genes: g.2252.peg.120 and g.2252.peg.485 and g.2252.peg.137

27. L-cysteinylglycine transport via ABC system
   ATP [cytosol] + L-cysteinylglycine [extracellular space] + H2O [cytosol] -> ADP [cytosol] + L-cysteinylglycine [cytosol] + H+ [cytosol] + phosphate [cytosol]
   Genes: g.2252.peg.236 or g.2252.peg.2040

28. choline transport via proton symport, reversible
   Choline [extracellular space] + H+ [extracellular space] <-> Choline [cytosol] + H+ [cytosol]
   Genes: g.2252.peg.609 or g.2252.peg.2062 or g.2252.peg.1546

29. CO2 Transporter via Diffusion
   CO2 [extracellular space] <-> CO2 [cytosol]

30. cobalt transport in/out via permease (no H+)
   Co2+ [cytosol] <-> Co2+ [extracellular space]

31. Cytidine Transport in via Proton Symport, Reversible
   Cytidine [extracellular space] + H+ [extracellular space] <-> Cytidine [cytosol] + H+ [cytosol]
   Genes: g.2252.peg.627

32. Copper transport via ABC system, EC 3.6.3.4
   ATP [cytosol] + Cu2+ [extracellular space] + H2O [cytosol] -> ADP [cytosol] + Cu2+ [cytosol] + H+ [cytosol] + phosphate [cytosol]

33. deoxyadenosine transport in via proton symport reversible
   2-deoxyadenosine [extracellular space] + H+ [extracellular space] <-> 2-deoxyadenosine [cytosol] + H+ [cytosol]
   Genes: unknown gene and g.2252.peg.627

34. deoxycytidine transport in via proton symport reversible
   Deoxycytidine [extracellular space] + H+ [extracellular space] <-> Deoxycytidine [cytosol] + H+ [cytosol]
   Genes: g.2252.peg.627

35. Gemcitabine (2,2-difluorodeoxycytidine) Purine nucleoside ABC transporter
   ATP [cytosol] + Gemcitabine [extracellular space] + H2O [cytosol] -> ADP [cytosol] + Gemcitabine [cytosol] + H+ [cytosol] + phosphate [cytosol]

36. 2,2-Difluorodeoxyuridine export
   2,2-Difluorodeoxyuridine [cytosol] -> 2,2-Difluorodeoxyuridine [extracellular space]

37. deoxyguanosine transport in via proton symport
   Deoxyguanosine [extracellular space] + H+ [extracellular space] -> Deoxyguanosine [cytosol] + H+ [cytosol]
   Genes: g.2252.peg.627

38. deoxyinosine transport in via proton symport
   Deoxyinosine [extracellular space] + H+ [extracellular space] -> Deoxyinosine [cytosol] + H+ [cytosol]
   Genes: g.2252.peg.627

39. Dopamine transport out via proton symport
   Dopamine [cytosol] + H+ [cytosol] -> Dopamine [extracellular space] + H+ [extracellular space]

40. deoxyuridine transport in via proton symport
   Deoxyuridine [extracellular space] + H+ [extracellular space] -> Deoxyuridine [cytosol] + H+ [cytosol]
   Genes: g.2252.peg.627

41. iron (II) transport via ABC system
   ATP [cytosol] + Fe2+ [extracellular space] + H2O [cytosol] -> ADP [cytosol] + Fe2+ [cytosol] + H+ [cytosol] + phosphate [cytosol]
   Genes: g.2252.peg.1182

42. iron (III) transport via ABC system, EC 3.6.3.30
   ATP [cytosol] + Fe3+ [extracellular space] + H2O [cytosol] -> ADP [cytosol] + Fe3+ [cytosol] + H+ [cytosol] + phosphate [cytosol]

43. iron III transport
   Fe3+ [extracellular space] -> Fe3+ [cytosol]
   Genes: unknown gene and g.2252.peg.929

44. iron (III) dicitrate transport via ABC system
   ATP [cytosol] + 2 Citrate [extracellular space] + Fe3+ [extracellular space] + H2O [cytosol] -> ADP [cytosol] + 2 Citrate [cytosol] + Fe3+ [cytosol] + H+ [cytosol] + phosphate [cytosol]
   Genes: g.2252.peg.1198

45. D-fructose transport via PEP:Pyr PTS
   D-Fructose [extracellular space] + Phosphoenolpyruvate [cytosol] -> D-Fructose 1-phosphate [cytosol] + Pyruvate [cytosol]
   Genes: g.2252.peg.1242 and g.2252.peg.376 and g.2252.peg.1242 and g.2252.peg.1039 and g.2252.peg.1242

46. Galactitol transport via PEP:Pyr PTS
   galactitol [extracellular space] + Phosphoenolpyruvate [cytosol] -> Galactitol 1-phosphate [cytosol] + Pyruvate [cytosol]
   Genes: unknown genes and g.2252.peg.376 and g.2252.peg.1039 and unknown gene

47. D-glucosamine transport via PEP:Pyr PTS
   D-Glucosamine [extracellular space] + Phosphoenolpyruvate [cytosol] -> D-Glucosamine 6-phosphate [cytosol] + Pyruvate [cytosol]
   Genes: g.2252.peg.1039 and g.2252.peg.376

48. Glycoaldehydye reversible transport
   glycolaldehyde [extracellular space] <-> glycolaldehyde [cytosol]

49. D-glucose transport via ABC system, EC 3.6.3.17
   ATP [cytosol] + D-glucose [extracellular space] + H2O [cytosol] -> ADP [cytosol] + D-glucose [cytosol] + H+ [cytosol] + phosphate [cytosol]

50. D-glucose transport via PEP:Pyr PTS
   D-glucose [extracellular space] + Phosphoenolpyruvate [cytosol] -> D-Glucose 6-phosphate [cytosol] + Pyruvate [cytosol]
   Genes: unknown genes and g.2252.peg.376 and unknown gene and g.2252.peg.1039

51. L-glutamate transport via proton symport, reversible
   L-glutamate [extracellular space] + H+ [extracellular space] <-> L-glutamate [cytosol] + H+ [cytosol]
   Genes: g.2252.peg.894

52. Na+/glutamate symport (reversible)
   L-glutamate [extracellular space] + Sodium [extracellular space] <-> L-glutamate [cytosol] + Sodium [cytosol]
   Genes: g.2252.peg.894

53. Glycyl-L-asparagine transport via ABC system
   ATP [cytosol] + Glycyl-L-asparagine [extracellular space] + H2O [cytosol] -> ADP [cytosol] + Glycyl-L-asparagine [cytosol] + H+ [cytosol] + phosphate [cytosol]
   Genes: g.2252.peg.2040 or g.2252.peg.236

54. Glycyl-L-aspartate transport via ABC system
   ATP [cytosol] + Glycyl-L-aspartate [extracellular space] + H2O [cytosol] -> ADP [cytosol] + Glycyl-L-aspartate [cytosol] + H+ [cytosol] + phosphate [cytosol]
   Genes: g.2252.peg.236 or g.2252.peg.2040

55. Gly-Cys ABC transporter
   ATP [cytosol] + Gly-Cys [extracellular space] + H2O [cytosol] -> ADP [cytosol] + Gly-Cys [cytosol] + H+ [cytosol] + phosphate [cytosol]
   Genes: g.2252.peg.2040 or g.2252.peg.236

56. Glycerol Transport via Channel
   Glycerol [cytosol] <-> Glycerol [extracellular space]
   Genes: g.2252.peg.422

57. Glycyl-L-glutamine transport via ABC system
   ATP [cytosol] + Glycyl-L-glutamine [extracellular space] + H2O [cytosol] -> ADP [cytosol] + Glycyl-L-glutamine [cytosol] + H+ [cytosol] + phosphate [cytosol]
   Genes: g.2252.peg.2040 or g.2252.peg.236

58. Glycyl-L-glutamate transport via ABC system
   ATP [cytosol] + Glycyl-L-glutamate [extracellular space] + H2O [cytosol] -> ADP [cytosol] + Glycyl-L-glutamate [cytosol] + H+ [cytosol] + phosphate [cytosol]
   Genes: g.2252.peg.2040 or g.2252.peg.236

59. Transport of Glycylleucine by the Apical Pept1 Amino Acid Transporters
   Glycylleucine [extracellular space] + H+ [extracellular space] -> Glycylleucine [cytosol] + H+ [cytosol]
   Genes: g.2252.peg.236 or g.2252.peg.2040

60. Glycyl-L-methionine transport via ABC system
   ATP [cytosol] + Glycyl-L-methionine [extracellular space] + H2O [cytosol] -> ADP [cytosol] + Glycyl-L-methionine [cytosol] + H+ [cytosol] + phosphate [cytosol]
   Genes: g.2252.peg.2040 or g.2252.peg.236

61. Glycyl-L-phenylalanine transport via ABC system
   ATP [cytosol] + Glycylphenylalanine [extracellular space] + H2O [cytosol] -> ADP [cytosol] + Glycylphenylalanine [cytosol] + H+ [cytosol] + phosphate [cytosol]
   Genes: g.2252.peg.2040 or g.2252.peg.236

62. Glycyl-L-proline transport via ABC system
   ATP [cytosol] + Glycylproline [extracellular space] + H2O [cytosol] -> ADP [cytosol] + Glycylproline [cytosol] + H+ [cytosol] + phosphate [cytosol]
   Genes: g.2252.peg.236 or g.2252.peg.2040

63. Glycyl-L-tyrosine transport via ABC system
   ATP [cytosol] + Glycyl-L-tyrosine [extracellular space] + H2O [cytosol] -> ADP [cytosol] + Glycyl-L-tyrosine [cytosol] + H+ [cytosol] + phosphate [cytosol]
   Genes: g.2252.peg.236 or g.2252.peg.2040

64. glutathione transport
   Reduced glutathione [extracellular space] -> Reduced glutathione [cytosol]

65. guanine transport in via proton symport
   Guanine [extracellular space] + H+ [extracellular space] -> Guanine [cytosol] + H+ [cytosol]

66. H2O Transport via Diffusion
   H2O [extracellular space] <-> H2O [cytosol]

67. Heme transport via ABC system, EC 3.6.3.41
   ATP [cytosol] + H2O [cytosol] + Protoheme [extracellular space] -> ADP [cytosol] + H+ [cytosol] + Protoheme [cytosol] + phosphate [cytosol]

68. Hydroxymethylpyrimidine transport via ABC
   4-Amino-5-hydroxymethyl-2-methylpyrimidine [extracellular space] + ATP [cytosol] + H2O [cytosol] -> 4-Amino-5-hydroxymethyl-2-methylpyrimidine [cytosol] + ADP [cytosol] + H+ [cytosol] + phosphate [cytosol]
   Genes: 553204.6.326_28.peg or 553204.6.327_29.peg or 553204.6.328_26.peg

69. Hypoxanthine transport irreversible
   Hypoxanthine [extracellular space] -> Hypoxanthine [cytosol]
   Genes: g.2252.peg.1883

70. L-isoleucine reversible transport via proton symport
   H+ [extracellular space] + L-isoleucine [extracellular space] <-> H+ [cytosol] + L-isoleucine [cytosol]
   Genes: g.2252.peg.796

71. Transport of L-Isoleucine  via Sodium Symport
   L-isoleucine [extracellular space] + Sodium [extracellular space] -> L-isoleucine [cytosol] + Sodium [cytosol]
   Genes: 553204.6.1397_27.peg

72. Inosine Transport in via Proton Symport, Reversible
   H+ [extracellular space] + Inosine [extracellular space] <-> H+ [cytosol] + Inosine [cytosol]
   Genes: g.2252.peg.627

73. L-leucine reversible transport via proton symport
   H+ [extracellular space] + L-leucine [extracellular space] <-> H+ [cytosol] + L-leucine [cytosol]
   Genes: g.2252.peg.796

74. Transport of L-Leucine via Sodium Symport
   L-leucine [extracellular space] + Sodium [extracellular space] -> L-leucine [cytosol] + Sodium [cytosol]
   Genes: 553204.6.1397_27.peg

75. maltohexaose transport via ABC system
   ATP [cytosol] + H2O [cytosol] + Maltohexaose [extracellular space] -> ADP [cytosol] + H+ [cytosol] + Maltohexaose [cytosol] + phosphate [cytosol]
   Genes: g.2252.peg.1048

76. Maltotriose transport via ABC system, EC 3.6.3
   ATP [cytosol] + H2O [cytosol] + maltotriose [extracellular space] -> ADP [cytosol] + H+ [cytosol] + maltotriose [cytosol] + phosphate [cytosol]
   Genes: unknown genes and g.2252.peg.1048

77. maltose transport via ABC system, EC 3.6.3.19
   ATP [cytosol] + H2O [cytosol] + Maltose [extracellular space] -> ADP [cytosol] + H+ [cytosol] + Maltose [cytosol] + phosphate [cytosol]
   Genes: unknown genes and g.2252.peg.1048

78. maltose transport via PEP:Pyr PTS
   Maltose [extracellular space] + Phosphoenolpyruvate [cytosol] -> Maltose 6-phosphate [cytosol] + Pyruvate [cytosol]
   Genes: g.2252.peg.1039 and unknown gene and g.2252.peg.376 and unknown gene

79. mannose transport via ABC transporter
   ATP [cytosol] + H2O [cytosol] + D-Mannose [extracellular space] -> ADP [cytosol] + H+ [cytosol] + D-Mannose [cytosol] + phosphate [cytosol]

80. D-mannose transport via PEP:Pyr PTS
   D-Mannose [extracellular space] + Phosphoenolpyruvate [cytosol] -> D-Mannose 6-phosphate [cytosol] + Pyruvate [cytosol]
   Genes: unknown genes and g.2252.peg.1039 and unknown gene and g.2252.peg.376

81. L-methionyl-L-alanine transport via ABC system
   ATP [cytosol] + H2O [cytosol] + L-methionyl-L-alanine [extracellular space] -> ADP [cytosol] + H+ [cytosol] + L-methionyl-L-alanine [cytosol] + phosphate [cytosol]
   Genes: g.2252.peg.2040 or g.2252.peg.236

82. D-methionine transport via ABC system
   ATP [cytosol] + H2O [cytosol] + D-Methionine [extracellular space] -> ADP [cytosol] + H+ [cytosol] + D-Methionine [cytosol] + phosphate [cytosol]
   Genes: g.2252.peg.1559 and g.2252.peg.1762 and unknown gene

83. L-methionine S-oxide transport via ABC system
   ATP [cytosol] + H2O [cytosol] + L-Methionine Sulfoxide [extracellular space] -> ADP [cytosol] + H+ [cytosol] + L-Methionine Sulfoxide [cytosol] + phosphate [cytosol]
   Genes: unknown gene and g.2252.peg.1762 and g.2252.peg.1559

84. L-methionine R-oxide transport via ABC system
   ATP [cytosol] + H2O [cytosol] + L-methionine-R-sulfoxide [extracellular space] -> ADP [cytosol] + H+ [cytosol] + L-methionine-R-sulfoxide [cytosol] + phosphate [cytosol]
   Genes: g.2252.peg.1762 and g.2252.peg.1559 and unknown gene

85. L-methionine transport via ABC system
   ATP [cytosol] + H2O [cytosol] + L-methionine [extracellular space] -> ADP [cytosol] + H+ [cytosol] + L-methionine [cytosol] + phosphate [cytosol]
   Genes: 553204.6.476_25.peg or 553204.6.477_23.peg or 553204.6.478_24.peg

86. Menaquinone Secretion/ Uptake (Menaquinone 8)
   Menaquinone 8 [cytosol] <-> Menaquinone 8 [extracellular space]

87. mannitol transport via PEP:Pyr PTS
   D-Mannitol [extracellular space] + Phosphoenolpyruvate [cytosol] -> D-Mannitol 1-phosphate [cytosol] + Pyruvate [cytosol]
   Genes: unknown gene and g.2252.peg.376 and unknown gene and g.2252.peg.1039 and unknown gene

88. manganese transport in via proton symport
   H+ [extracellular space] + Mn2+ [extracellular space] -> H+ [cytosol] + Mn2+ [cytosol]
   Genes: g.2252.peg.201

89. Nicotinamide transport by proton symport reversible
   H+ [cytosol] + Nicotinamide [cytosol] <-> H+ [extracellular space] + Nicotinamide [extracellular space]

90. Transport of Ammonium ion, EC 3.2.1.18
   Ammonium [extracellular space] <-> Ammonium [cytosol]

91. O2 Transport (Diffusion)
   O2 [extracellular space] <-> O2 [cytosol]

92. Fatty Acid Transport via Diffusion
   octadecanoate (n-C18:0) [extracellular space] <-> octadecanoate (n-C18:0) [cytosol]

93. Oxalate secretion by diffusion
   oxalate(2-) [cytosol] -> oxalate(2-) [extracellular space]

94. pimelate transport via diffusion, reversible
   Pimelate [extracellular space] <-> Pimelate [cytosol]

95. phosphate transport via ABC system, EC 3.6.3.27
   ATP [cytosol] + H2O [cytosol] + phosphate [extracellular space] -> ADP [cytosol] + H+ [cytosol] + 2 phosphate [cytosol]
   Genes: g.2252.peg.1992 and g.2252.peg.1899 and g.2252.peg.1239 and g.2252.peg.1815

96. Transport of Orthophosphate, EC 3.2.1.18
   H+ [extracellular space] + phosphate [extracellular space] <-> H+ [cytosol] + phosphate [cytosol]
   Genes: g.2252.peg.951

97. Pantothenate sodium symporter
   Sodium [extracellular space] + (R)-Pantothenate [extracellular space] -> Sodium [cytosol] + (R)-Pantothenate [cytosol]
   Genes: 553204.6.273.peg

98. Propionate transport via proton symport reversible
   H+ [cytosol] + Propionate [cytosol] <-> H+ [extracellular space] + Propionate [extracellular space]

99. Diphosphate exporter
   Diphosphate [cytosol] -> Diphosphate [extracellular space]
   Genes: g.2252.peg.951

100. Pyridoxamine transport via ECF transporter
   ATP [cytosol] + H2O [cytosol] + Pyridoxamine [extracellular space] -> ADP [cytosol] + H+ [cytosol] + phosphate [cytosol] + Pyridoxamine [cytosol]

101. Pyridoxine transport via ECF transporter
   ATP [cytosol] + H2O [cytosol] + Pyridoxine [extracellular space] -> ADP [cytosol] + H+ [cytosol] + phosphate [cytosol] + Pyridoxine [cytosol]

102. Pyridoxal transport via ECF transporter
   ATP [cytosol] + H2O [cytosol] + Pyridoxal [extracellular space] -> ADP [cytosol] + H+ [cytosol] + phosphate [cytosol] + Pyridoxal [cytosol]

103. Ubiquinone-8 uptake via ABC transporter
   ATP [cytosol] + H2O [cytosol] + Ubiquinone-8 [extracellular space] -> ADP [cytosol] + H+ [cytosol] + phosphate [cytosol] + Ubiquinone-8 [cytosol]

104. D-ribose transport via ABC system, EC 3.6.3.17
   ATP [cytosol] + H2O [cytosol] + D-ribose [extracellular space] -> ADP [cytosol] + H+ [cytosol] + phosphate [cytosol] + D-ribose [cytosol]

105. salicin transport via PEP:Pyr PTS
   Phosphoenolpyruvate [cytosol] + Salicin [extracellular space] -> Pyruvate [cytosol] + Salicin 6-phosphate [cytosol]
   Genes: g.2252.peg.287 and g.2252.peg.287 and g.2252.peg.287 and g.2252.peg.1039 and g.2252.peg.376

106. D sorbitol transport via PEPPyr PTS
   Phosphoenolpyruvate [cytosol] + D-glucitol [extracellular space] -> Pyruvate [cytosol] + D-Sorbitol 6-phosphate [cytosol]
   Genes: unknown genes and g.2252.peg.1039 and unknown gene and g.2252.peg.376

107. Siroheme transport via ABC system
   ATP [cytosol] + H2O [cytosol] + Siroheme [extracellular space] -> ADP [cytosol] + H+ [cytosol] + phosphate [cytosol] + Siroheme [cytosol]

108. sulfate transport in via proton symport
   H+ [extracellular space] + sulfate [extracellular space] <-> H+ [cytosol] + sulfate [cytosol]
   Genes: g.2252.peg.732 or g.2252.peg.1795

109. spermidine transport via ABC system, EC 3.6.3.31
   ATP [cytosol] + H2O [cytosol] + Spermidine [extracellular space] -> ADP [cytosol] + H+ [cytosol] + phosphate [cytosol] + Spermidine [cytosol]

110. Dopamine transport out via proton symport
   H+ [cytosol] + Serotonin [cytosol] -> H+ [extracellular space] + Serotonin [extracellular space]

111. Succintate transport via proton symport (3 H)
   3 H+ [extracellular space] + Succinate [extracellular space] -> 3 H+ [cytosol] + Succinate [cytosol]
   Genes: unknown gene and g.2252.peg.957

112. succinate transport via proton symport
   H+ [extracellular space] + Succinate [extracellular space] <-> H+ [cytosol] + Succinate [cytosol]

113. sucrose transport via PEP:Pyr PTS, EC 2.7.1.69
   Phosphoenolpyruvate [cytosol] + Sucrose [extracellular space] -> Pyruvate [cytosol] + Sucrose 6-phosphate [cytosol]
   Genes: unknown genes and g.2252.peg.1039 and g.2252.peg.376

114. sulfate transport via ABC system, EC 3.6.3.25
   ATP [cytosol] + H2O [cytosol] + sulfate [extracellular space] -> ADP [cytosol] + H+ [cytosol] + phosphate [cytosol] + sulfate [cytosol]
   Genes: g.2252.peg.1890

115. Thymidine Transport in via Proton Symport Reversible
   H+ [extracellular space] + Thymidine [extracellular space] <-> H+ [cytosol] + Thymidine [cytosol]
   Genes: g.2252.peg.627

116. thiamine transport via ABC system
   ATP [cytosol] + H2O [cytosol] + Thiamin [extracellular space] -> ADP [cytosol] + H+ [cytosol] + phosphate [cytosol] + Thiamin [cytosol]
   Genes: g.2252.peg.1911 and g.2252.peg.1375 and unknown gene

117. trehalose transport via PEP:Pyr PTS, EC 2.7.1.69
   Phosphoenolpyruvate [cytosol] + Trehalose [extracellular space] -> Pyruvate [cytosol] + alpha,alpha-Trehalose 6-phosphate [cytosol]
   Genes: unknown gene and g.2252.peg.1039 and unknown gene and g.2252.peg.376

118. Tryptamine transport out via proton symport
   H+ [cytosol] + Tryptamine [cytosol] -> H+ [extracellular space] + Tryptamine [extracellular space]

119. uracil transport in via proton symport
   H+ [extracellular space] + uracil [extracellular space] -> H+ [cytosol] + uracil [cytosol]

120. Uridine Transport in via Proton Symport Reversible
   H+ [extracellular space] + Uridine [extracellular space] <-> H+ [cytosol] + Uridine [cytosol]
   Genes: g.2252.peg.627

121. L-valine reversible transport via proton symport
   H+ [extracellular space] + L-valine [extracellular space] <-> H+ [cytosol] + L-valine [cytosol]
   Genes: g.2252.peg.796

122. L-Valine Transport in via Sodium Symport
   Sodium [extracellular space] + L-valine [extracellular space] -> Sodium [cytosol] + L-valine [cytosol]
   Genes: 553204.6.1397_27.peg

123. Postulated Transport Reaction
   Riboflavin [extracellular space] <-> Riboflavin [cytosol]
   Genes: 553204.6.1150.peg

124. Major Facilitator(MFS) TCDB:2.A.1.14.6
   Chloride [extracellular space] <-> Chloride [cytosol]

125. cadmium transport out via antiport, reversible
   Cadmium [cytosol] + H+ [extracellular space] + potassium [extracellular space] <-> Cadmium [extracellular space] + H+ [cytosol] + potassium [cytosol]
   Genes: g.2252.peg.374

126. potassium transport via uniport reversible (facilitated diffusion)
   potassium [extracellular space] <-> potassium [cytosol]

127. potassium proton antiporter irreversible
   H+ [extracellular space] + potassium [cytosol] -> H+ [cytosol] + potassium [extracellular space]
   Genes: g.2252.peg.950 or g.2252.peg.823

128. H+/K+ Gastric/Non-Gastric P-ATPase And ABC ATPase, EC 3.6.3.10, 3.6.3.12
   ATP [cytosol] + H2O [cytosol] + potassium [extracellular space] -> ADP [cytosol] + H+ [extracellular space] + potassium [cytosol] + phosphate [cytosol]
   Genes: g.2252.peg.2041 or g.2252.peg.2071 or g.2252.peg.2101

129. Zinc transport out via antiport
   H+ [extracellular space] + potassium [extracellular space] + Zinc [cytosol] <-> H+ [cytosol] + potassium [cytosol] + Zinc [extracellular space]
   Genes: g.2252.peg.374

130. zinc transport via ABC system, EC 3.6.3.5
   ATP [cytosol] + H2O [cytosol] + Zinc [extracellular space] -> ADP [cytosol] + H+ [cytosol] + phosphate [cytosol] + Zinc [cytosol]
   Genes: g.2252.peg.1605 and g.2252.peg.1584 and (g.2252.peg.1563 or g.2252.peg.1251)

131. magnesium transport via ABC system, EC 3.6.3.2
   ATP [cytosol] + H2O [cytosol] + magnesium [extracellular space] -> ADP [cytosol] + H+ [cytosol] + magnesium [cytosol] + phosphate [cytosol]

132. magnesium transport in/out via permease (no H+)
   magnesium [cytosol] <-> magnesium [extracellular space]
   Genes: g.2252.peg.1536

Subsystem: Transport, extracellular